One subsystem of fwgem Scytosiphon promiscuus MALE, a genome-scale metabolic model of Scytosiphon promiscuus: 4 reactions and 13 genes.

- malonyl-CoA + α-linolenoyl-CoA + H+ -> (11Z,14Z,17Z)-3-oxoicosatrienoyl-CoA + CoA + CO2 in the cytosol. RXN-13441, encoded by (S_promiscuus_M_contig7_17073_1) or (S_promiscuus_M_contig18_4300_1) or (S_promiscuus_M_contig19_4657_1) or (S_promiscuus_M_contig19_4609_1) or (S_promiscuus_M_contig36_11286_1) or (S_promiscuus_M_contig36_11288_1) or (S_promiscuus_M_contig39_11841_1).
- (11Z,14Z,17Z)-3-oxoicosatrienoyl-CoA + NAD(P)H + H+ -> (3R,11Z,14Z,17Z)-3-hydroxyicosatrienoyl-CoA + NAD(P)+ in the cytosol. RXN-12994, encoded by S_promiscuus_M_contig5_14666_1.
- (3R,11Z,14Z,17Z)-3-hydroxyicosatrienoyl-CoA -> (2E,11Z,14Z,17Z)-icosatetraenoyl-CoA + H2O in the cytosol. RXN-13001, encoded by (S_promiscuus_M_contig9_18890_1) or (S_promiscuus_M_contig38_11619_1).
- (2E,11Z,14Z,17Z)-icosatetraenoyl-CoA + NADH + H+ -> (11Z,14Z,17Z)-icosatrienoyl-CoA + NAD+ in the cytosol. RXN-12997, encoded by (S_promiscuus_M_contig49_14238_1) or (S_promiscuus_M_contig8_17863_1) or (S_promiscuus_M_contig3_9347_1).

Genes: S_promiscuus_M_contig5_14666_1, S_promiscuus_M_contig49_14238_1, S_promiscuus_M_contig8_17863_1, S_promiscuus_M_contig3_9347_1, S_promiscuus_M_contig9_18890_1, S_promiscuus_M_contig38_11619_1, S_promiscuus_M_contig7_17073_1, S_promiscuus_M_contig18_4300_1, S_promiscuus_M_contig19_4657_1, S_promiscuus_M_contig19_4609_1, S_promiscuus_M_contig36_11286_1, S_promiscuus_M_contig36_11288_1, S_promiscuus_M_contig39_11841_1

Subsystem: icosapentaenoate biosynthesis III (8-desaturase, mammals)